Pathway: Base excision repair - Actinobacillus succinogenes
KEGG pathway asu03410
Organism: Actinobacillus succinogenes (Prokaryotes > Bacteria > other Gammaproteobacteria > Actinobacillus)
Projected from a reference pathway through KEGG orthologs, so not all of it need apply to this organism.
Class: Genetic Information Processing > Replication and repair

[Genes]
- Asuc_1741: endonuclease III [K10773; EC 3.2.2.-, 4.2.99.18]
- Asuc_0576: uracil-DNA glycosylase [K03648; EC 3.2.2.27]
- Asuc_0540: A/G-specific adenine glycosylase [K03575; EC 3.2.2.31]
- Asuc_0016: formamidopyrimidine-DNA glycosylase [K10563; EC 3.2.2.23, 4.2.99.18]
- Asuc_0297: DNA-3-methyladenine glycosylase I [K01246; EC 3.2.2.20]
- Asuc_1379: exodeoxyribonuclease III [K01142; EC 3.1.11.2]
- Asuc_0021: DNA polymerase I [K02335; EC 2.7.7.7]
- Asuc_1512: single-stranded-DNA-specific exonuclease RecJ [K07462; EC 3.1.-.-]
- Asuc_2067: DNA ligase, NAD-dependent [K01972; EC 6.5.1.2]
